L-leucine degradation in Pyrrhoderma noxium

Class: Amino-acid degradation. Proteins placed by automatic annotation (unreviewed entries).

Sub-pathway: (S)-3-hydroxy-3-methylglutaryl-CoA from 3-isovaleryl-CoA
Step 2 of 3: methylcrotonoyl-CoA carboxylase (EC 6.4.1.4). Genes: PNOK_0703700 (A0A286UBL4)
  3-methylbut-2-enoyl-CoA + hydrogencarbonate + ATP = 3-methyl-(2E)-glutaconyl-CoA + ADP + phosphate + H(+) [RHEA:13589]
